5-phospho-alpha-D-ribose 1-diphosphate biosynthesis in Alkalihalobacillus alcalophilus ATCC 27647 = CGMCC 1.3604

Class: Metabolic intermediate biosynthesis. Proteins placed by automatic annotation (unreviewed entries).

Sub-pathway: 5-phospho-alpha-D-ribose 1-diphosphate from D-ribose 5-phosphate (route I)
Step 1 of 1: ribose-phosphate diphosphokinase (EC 2.7.6.1). Genes: prs (BALCAV_0218445, A0A094WGZ8)
  D-ribose 5-phosphate + ATP = 5-phospho-alpha-D-ribose 1-diphosphate + AMP + H(+) [RHEA:15609]

Not placed at a step:
Member: phosphopentomutase (EC 5.4.2.7). Genes: deoB (BALCAV_0222060, A0A094WCL9)
  alpha-D-ribose 1-phosphate = D-ribose 5-phosphate [RHEA:18793]
  2-deoxy-alpha-D-ribose 1-phosphate = 2-deoxy-D-ribose 5-phosphate [RHEA:27658]
